A KEGG organism pathway
Organism: Staphylococcus felis (Prokaryotes > Bacteria > Bacilli > Staphylococcus)
Projected from a reference pathway through KEGG orthologs, so not all of it need apply to this organism.
Only part of this genome's gene assignments is listed here.

## Genes
  pnp (C7J90_08170): polyribonucleotide nucleotidyltransferase [K00962; EC 2.7.7.8]
  C7J90_10990: hypothetical protein [K01159; EC 3.1.21.10]
  C7J90_03060: replicative DNA helicase [K02314; EC 5.6.2.3]
  C7J90_11070: DNA helicase [K02314; EC 5.6.2.3]
  C7J90_09395: DNA primase [K02316; EC 2.7.7.101]
  C7J90_10000: DNA polymerase I [K02335; EC 2.7.7.7]
  C7J90_10050: DNA polymerase III subunit alpha [K02337; EC 2.7.7.7]
  C7J90_02995: DNA polymerase III subunit beta [K02338; EC 2.7.7.7]
  C7J90_09520: DNA polymerase III subunit delta [K02340; EC 2.7.7.7]
  C7J90_02325: DNA polymerase III subunit delta' [K02341; EC 2.7.7.7]
  C7J90_11420: DNA polymerase III subunit epsilon [K02342; EC 2.7.7.7]
  C7J90_02375: DNA polymerase III subunit gamma\/tau [K02343; EC 2.7.7.7]
  C7J90_09975: helicase DnaB [K03346]
  C7J90_08510: SMC family ATPase [K03546]
  C7J90_09770: Holliday junction branch migration DNA helicase RuvB [K03551; EC 5.6.2.4]
  recA (C7J90_08225): recombination protein RecA [K03553]
  C7J90_09660: ATP-dependent RecD-like DNA helicase [K03581; EC 3.1.11.5]
  recO (C7J90_09420): DNA repair protein RecO (recombination protein O) [K03584]
  recN (C7J90_09145): DNA repair protein RecN (Recombination protein N) [K03631]
  recQ (C7J90_01135): DNA helicase RecQ [K03654; EC 5.6.2.4]
  C7J90_09010: ATP-dependent DNA helicase RecQ [K03654; EC 5.6.2.4]
  C7J90_02580: hypothetical protein [K03655; EC 5.6.2.4]
  C7J90_07920: ATP-dependent DNA helicase RecG [K03655; EC 5.6.2.4]
  pcrA (C7J90_11470): DNA helicase PcrA [K03657; EC 5.6.2.4]
  polC (C7J90_08120): PolC-type DNA polymerase III [K03763; EC 2.7.7.7]
  C7J90_07830: primosomal protein N' [K04066; EC 5.6.2.4]
  C7J90_02365: recombination protein RecR [K06187]
  recJ (C7J90_09745): single-stranded-DNA-specific exonuclease [K07462; EC 3.1.-.-]
  addA (C7J90_06590): helicase-exonuclease AddAB subunit AddA [K16898; EC 5.6.2.4, 3.1.-.-]
  addB (C7J90_06585): helicase-exonuclease AddAB subunit AddB [K16899; EC 5.6.2.4, 3.1.-.-]

Name of this pathway: Homologous recombination - Staphylococcus felis
KEGG pathway sfq03440
Class: Genetic Information Processing > Replication and repair
